Pathway: Naphthalene degradation - Arthrobacter jinronghuae
KEGG pathway ajr00626
Organism: Arthrobacter jinronghuae (Prokaryotes > Bacteria > Actinomycetota > Arthrobacter)
The steps and any description are KEGG's general ones. This genome's genes are matched to them by orthology.
Only part of this genome's gene assignments is listed here.
Class: Metabolism > Xenobiotics biodegradation and metabolism

Reactions
* 1-Hydroxymethylnaphthalene => 1-Naphthaldehyde. 1-Hydroxymethylnaphthalene + NAD+ <=> 1-Naphthaldehyde + NADH + H+ (R06917, EC 1.1.1.1). Catalysed by alcohol dehydrogenase, propanol-preferring: N2K98_01960, adhP (N2K98_13880), N2K98_14975.
* (2-Naphthyl)methanol => 2-Naphthaldehyde. (2-Naphthyl)methanol + NAD+ <=> 2-Naphthaldehyde + NADH + H+ (R06927, EC 1.1.1.1). Catalysed by alcohol dehydrogenase, propanol-preferring: N2K98_01960, adhP, N2K98_14975.
